A KEGG organism pathway
Organism: Clostridium tyrobutyricum (Prokaryotes > Bacteria > Clostridia > Clostridium)
Derived from the reference map by orthology, which does not show that the pathway is active here.

Genes
* recJ (CTK_C21680): single-stranded-DNA-specific exonuclease RecJ [K07462; EC 3.1.-.-]
* CTK_C20380: putative single-stranded DNA-binding protein [K03111]
* ssb (CTK_C30430): single-stranded DNA-binding protein [K03111]
* recF (CTK_C00040): recombination protein F [K03629]
* recO (CTK_C24090): DNA repair protein RecO [K03584]
* recR (CTK_C00290): recombination protein RecR [K06187]
* recA (CTK_C17650): recA [K03553]
* polA (CTK_C24760): DNA polymerase [K02335; EC 2.7.7.7]
* ruvA (CTK_C08960): holliday junction ATP-dependent DNA helicase RuvA [K03550]
* ruvB (CTK_C08970): holliday junction ATP-dependent DNA helicase RuvB [K03551; EC 5.6.2.4]
* CTK_C18290: ATP-dependent DNA helicase [K03655; EC 5.6.2.4]
* CTK_C01630: ATP-dependent RecD-like DNA helicase [K03581; EC 3.1.11.5]
* dnaE (CTK_C27670): DNA polymerase III, alpha subunit [K02337; EC 2.7.7.7]
* polC (CTK_C17880): DNA polymerase III polC-type [K03763; EC 2.7.7.7]
* dnaN (CTK_C00020): DNA polymerase III subunit beta [K02338; EC 2.7.7.7]
* dnaX (CTK_C00270): DNA polymerase III subunit gamma/tau [K02343; EC 2.7.7.7]
* CTK_C24310: hypothetical protein [K02340; EC 2.7.7.7]
* holB (CTK_C00550): DNA polymerase III, delta' subunit [K02341; EC 2.7.7.7]
* priA (CTK_C18440): primosomal protein N' [K04066; EC 5.6.2.4]

This pathway is Homologous recombination - Clostridium tyrobutyricum.
KEGG pathway ctyk03440
Class: Genetic Information Processing > Replication and repair
